One subsystem of EMBL GEMs Actinoplanes rectilineatus NRRL B 16090, a genome-scale metabolic model of Actinoplanes rectilineatus NRRL B 16090: 3 reactions and 1 gene.
The model file names no subsystems; reactions are grouped by the subsystem or pathway that their identifiers have in BiGG, VMH, KEGG or MetaCyc, so a group may be only a fragment of its pathway.

reaction | equation | compartment | EC | gene rule | PMID
Mannase | H2O + Mannotetraose => D-Mannose + Mannotriose (beta-1,4) | cytosol | - | WP_045744024.1 | -
Mannase | H2O + Mannotriose (beta-1,4) => D-Mannose + Mannobiose (beta-1,4) | cytosol | - | WP_045744024.1 | -
Mannase | H2O + Mannobiose (beta-1,4) => 2 D-Mannose | cytosol | - | WP_045744024.1 | -

Subsystem: Mannan Metabolism